A KEGG organism pathway
Organism: Photinus pyralis (common eastern firefly) (Eukaryotes > Animals > Insects > Coleoptera)
Derived from the reference map by orthology, which does not show that the pathway is active here.

[Reactions]
* UDP-alpha-D-galactose + Procollagen 5-hydroxy-L-lysine <=> UDP + 5-(D-Galactosyloxy)-L-lysine-procollagen (R03380, EC 2.4.1.50). Catalysed by collagen beta-1,O-galactosyltransferase: 116173237, 116181905.
* UDP-N-acetyl-D-galactosamine + [Protein]-L-serine <=> UDP + Tn antigen (R05907, EC 2.4.1.41). Catalysed by polypeptide N-acetylgalactosaminyltransferase: 116168665, 116168681, 116168730, 116168735, 116168754, Pgant1 (116169758), Pgant35A (116172531), Pgant9 (116177572), Pgant5 (116177838), 116178580.
* UDP-D-galactose + Tn antigen <=> UDP + Thomsen-Friedenreich antigen (R05908, EC 2.4.1.122). Catalysed by glycoprotein-N-acetylgalactosamine 3-beta-galactosyltransferase: 116176000, 116177781.
* Dolichyl phosphate D-mannose + [Protein]-L-serine <=> Dolichyl phosphate + G13027 (R07620, EC 2.4.1.109). Catalysed by dolichyl-phosphate-mannose-protein mannosyltransferase: twisted (116168014), rt (116171014).
* UDP-D-xylose + G13051 <=> UDP + G03532 (R09290, EC 2.4.2.42). Catalysed by UDP-D-xylose:beta-D-glucoside alpha-1,3-D-xylosyltransferase: shams (116176554).
* GDP-L-fucose + [Protein]-L-serine <=> GDP + G13052 (R09295, EC 2.4.1.221). Catalysed by peptide-O-fucosyltransferase: 116168087, 116172819.
* UDP-N-acetyl-D-glucosamine + G13052 <=> UDP + G13053 (R09296, EC 2.4.1.222). Catalysed by fringe: 116176682, 116176726, 116177203, 116177362, 116181885.
* UDP-N-acetyl-D-glucosamine + [Protein]-L-serine <=> UDP + G12573 (R09304, EC 2.4.1.255). Catalysed by protein O-GlcNAc transferase: sxc (116174015); EGF domain-specific O-GlcNAc transferase: Eogt (116171936).
* UDP-D-glucose + [Protein]-L-serine <=> UDP + G13051 (R09315, EC 2.4.1.376). Catalysed by EGF-domain serine glucosyl/xylosyltransferase: 116171266.
* UDP-D-glucose + G13052 <=> UDP + G10981 (R09316, EC 2.4.1.-). Catalysed by UDP-glucose:O-linked fucose beta-1,3-glucosyltransferase: 116177228.
* UDP-D-glucuronate + Thomsen-Friedenreich antigen <=> UDP + Glucuronylated core 1 glycans (linear) (R12482, EC 2.4.1.135). Catalysed by beta-1,3-glucuronyltransferase P: 116166138.
* UDP-D-xylose + G03532 <=> UDP + G10913 (R12637, EC 2.4.2.62). Catalysed by xylosyl alpha-1,3-xylosyltransferase: 116171245.

[Other genes on the map]
* 116169913: alpha-(1,3)-fucosyltransferase 10 [K09669; EC 2.4.1.221]

This pathway is Other types of O-glycan biosynthesis - Photinus pyralis (common eastern firefly).
KEGG pathway ppyr00514
Class: Metabolism > Glycan biosynthesis and metabolism
